Organism: Noviherbaspirillum autotrophicum. Proteins placed by automatic annotation (unreviewed entries).

Sub-pathway: glutaryl-CoA from L-lysine
Step 6 of 6: dihydrolipoyllysine-residue succinyltransferase (EC 2.3.1.61). Genes: TSA66_19170 (A0A0C2BWS2)
  N(6)-[(R)-dihydrolipoyl]-L-lysyl-[protein] + succinyl-CoA = N(6)-[(R)-S(8)-succinyldihydrolipoyl]-L-lysyl-[protein] + CoA [RHEA:15213]

Pathway: L-lysine degradation via saccharopine pathway (amino-acid degradation) in Noviherbaspirillum autotrophicum.
